One subsystem of 2786956.3 (emmamglass/ProbioticsAndWomensHealth), a genome-scale metabolic model of Phocaeicola faecalis: 13 reactions and 19 genes.
The model file names no subsystems; reactions are grouped by the subsystem or pathway that their identifiers have in BiGG, VMH, KEGG or MetaCyc, so a group may be only a fragment of its pathway.
The model names genes by KEGG entries, such as bun:Bun01g_19980. These are probably homologs, not this organism's own genes.

- (R)-S-Lactoylglutathione <=> GSH + 2-Oxopropanal in the cytosol. (R)-S-Lactoylglutathione methylglyoxal-lyase (isomerizing) (EC 4.4.1.5), encoded by bun:Bun01g_19980 or bvu:BVU_2937 or gtm:GT3921_12695 or fpr:FP2_13960.
- H2O + (R)-S-Lactoylglutathione <=> GSH + H+ + D-Lactate in the cytosol. Glyoxalase Ii (EC 3.1.2.6), encoded by bdo:EL88_08155 or vig:BKP57_10295 or paej:H70737_11670 or tsg:HLK68_10555.
- NAD + D-Lactate <=> NADH + Pyruvate + H+ in the cytosol. D-Lactate Dehydrogenase (EC 1.1.1.28), encoded by bdo:EL88_05440.
- NTP + Pyruvate <=> NDP + Phosphoenolpyruvate + H+ in the cytosol. NTP:pyruvate O2-phosphotransferase (EC 2.7.1.40), encoded by bvu:BVU_0876.
- ATP + Phosphate + Pyruvate => PPi + AMP + Phosphoenolpyruvate + 2 H+ in the cytosol. Ppdk (EC 2.7.9.1), encoded by bvu:BVU_3358.
- H2O + ATP + Pyruvate => Phosphate + AMP + Phosphoenolpyruvate + 3 H+ in the cytosol. ATP:pyruvate, water phosphotransferase (EC 2.7.9.2), encoded by tmt:Tmath_0195.
- NADP + L-Malate <=> NADPH + CO2 + Pyruvate in the cytosol. Malate Dehydrogenase (Oxaloacetate Decarboxylating) (Nadp+) (EC 1.1.1.40), encoded by bvu:BVU_0245.
- CoA + Pyruvate <=> Acetyl-CoA + Formate in the cytosol. Pyruvate Formate Lyase (EC 2.3.1.54), encoded by bdo:EL88_07465.
- H2O + Acetyl-CoA => CoA + Acetate + H+ in the cytosol. Acetyl-CoA hydrolase (EC 3.1.2.1), encoded by dat:HRM2_15970.
- ATP + Acetate => Acetyl adenylate + PPi in the cytosol. ATP:acetate adenylyltransferase (EC 6.2.1.1), encoded by bvu:BVU_0574 or rch:RUM_09930.
- CoA + Acetyl adenylate <=> AMP + Acetyl-CoA + H+ in the cytosol. Acetyl Adenylate:Coa Acetyltransferase (EC 6.2.1.1), encoded by bvu:BVU_0574 or rch:RUM_09930.
- H2O + 2-Oxopropanal => H+ + D-Lactate in the cytosol. (R)-Lactate Hydro-Lyase (EC 4.2.1.130), encoded by amyc:CU254_23335.
- Oxaloacetate + H+ => CO2 + Pyruvate in the cytosol. Oxaloacetate Carboxy-Lyase (Pyruvate-Forming) (EC 1.1.1.38, 1.1.1.40, 4.1.1.112), encoded by bvu:BVU_1974.

Genes: bun:Bun01g_19980, bvu:BVU_2937, gtm:GT3921_12695, fpr:FP2_13960, dat:HRM2_15970, bvu:BVU_0876, bvu:BVU_3358, bdo:EL88_08155, vig:BKP57_10295, paej:H70737_11670, tsg:HLK68_10555, amyc:CU254_23335, bvu:BVU_0574, rch:RUM_09930, bvu:BVU_1974, tmt:Tmath_0195, bvu:BVU_0245, bdo:EL88_07465, bdo:EL88_05440

Subsystem: Pyruvate metabolism